Phytohormone action > brassinosteroid > perception and signal transduction > protein phosphatase (BSU/BSL)
Citrus clementina, MapMan bin assignment (PLAZA 5.0)

Identifier: 11.3.2.2
Parent bin: Phytohormone action > brassinosteroid > perception and signal transduction

Genes assigned to this bin (2):
- LOC18035487 (serine/threonine-protein phosphatase BSL3)
- LOC18046884 (serine/threonine-protein phosphatase BSL1)
